A KEGG organism pathway
Organism: Herpailurus yagouaroundi (jaguarundi) (Eukaryotes > Animals > Mammals > Carnivora)
The steps and any description are KEGG's general ones. This genome's genes are matched to them by orthology.

Interactions and regulation (reference wiring, genes placed by orthology):
  Key: -> activation, -| inhibition, => induced expression, =| repressed expression, --- binding, -+- dissociation, ..> indirect effect, -/- lost interaction, ... state change.
  CRB1/CRB2 --- CRB1/CRB2
  CDH1 --- CDH1
  PARD3 --- PARD6B/PARD6G/PARD6A
  PARD6B/PARD6G/PARD6A --- PRKCZ/PRKCI
  PATJ --- PALS1
  PALS1 --- AMOT
  AMOT --- YAP1/WWTR1
  LIMD1/WTIP/AJUBA -| SAV1; LATS2/LATS1
  LATS2/LATS1 -| YAP1/WWTR1 (phosphorylation)
  the complex of LLGL1/LLGL2 + SCRIB + DLG1 group (DLG1, DLG2, DLG3, DLG4, DLG5) -| YAP1/WWTR1 (indirect effect)
  the complex of WWC1 + NF2 + FRMD1/FRMD6 -> STK3 (indirect effect)
  STK3 -> LATS2/LATS1; MOB1A/MOB1B/121039378 [MOB1] (phosphorylation)
  FBXW11/BTRC -| YAP1/WWTR1
  CSNK1D/CSNK1E -| YAP1/WWTR1
  the complex of YAP1/WWTR1 + TP73 => 121024375 [BBC3]
  the complex of YAP1/WWTR1 + TEAD1 group (TEAD1, TEAD2, TEAD4, TEAD3) => CCN2; GLI2
  TGFB1/TGFB2/TGFB3 -> TGFBR1/TGFBR2
  TGFBR1/TGFBR2 -> SMAD2/SMAD3 (phosphorylation)
  SMAD2/SMAD3 -> BMPR1A/BMPR1B/BMPR2; SMAD1 (phosphorylation)
  SMAD2/SMAD3 --- SMAD4
  BMPR1A/BMPR1B/BMPR2 -> SMAD1 (phosphorylation)
  SMAD1 --- SMAD4
  the complex of SMAD7 + YAP1 -| TGFBR1/TGFBR2; SMAD2/SMAD3
  RASSF6 -| STK3
  RASSF1 -> STK3
  PPP2CA group (PPP2CA, PPP2CB, PPP2R1A, PPP2R1B, PPP2R2B, PPP2R2D, PPP2R2C, PPP2R2A) -| STK3 (dephosphorylation)
  PPP2CA group -> YAP1/WWTR1 (dephosphorylation)
  the complex of PPP1CC/PPP1CA/PPP1CB + TP53BP2 -> YAP1/WWTR1 (dephosphorylation)
  YAP1/WWTR1 => AREG; BIRC5; 121034498 [AFP]; ITGB2; FGF1
  the complex of SMAD4 + YAP1/WWTR1 + SMAD2/SMAD3 => SMAD7; SERPINE1; CCN2
  BMP2 group (BMP2, BMP4, BMP5, BMP6, BMP7, GDF5, GDF6, GDF7, AMH) -> BMPR1A/BMPR1B/BMPR2
  WNT1 group (WNT1, WNT2B, WNT2, WNT3A, WNT3, WNT4, WNT5A, WNT5B, WNT6, WNT7B, WNT7A, WNT8A, WNT8B, WNT9A, WNT9B, WNT10A, WNT10B, WNT11, WNT16) -> FZD1 group (FZD1, FZD7, FZD2, FZD3, FZD4, FZD8, FZD5, FZD6, FZD9, FZD10)
  FZD1 group -> DVL2/DVL1/DVL3
  the complex of CSNK1D/CSNK1E + DVL2/DVL1/DVL3 -| GSK3B
  GSK3B -| the complex of CTNNB1 + APC/APC2 + AXIN1/AXIN2 (phosphorylation)
  the complex of WWTR1 + YWHAB group (YWHAB, YWHAZ, YWHAQ, YWHAE, YWHAG, YWHAH, 121009985 [YWHAB_Q_Z], 121032915 [YWHAB_Q_Z], 121034676 [YWHAE]) -| CSNK1D/CSNK1E
  CTNNB1 -> TCF7 group (TCF7, TCF7L1, TCF7L2, LEF1)
  the complex of SMAD1 + SMAD4 + YAP1 => ID1; ID2
  the complex of TCF7 group + TEAD1 group + YAP1 => AXIN1/AXIN2; NKD2/NKD1; MYC; CCND1/CCND2/CCND3; SOX2; SNAI2; BIRC2/BIRC5/121020751 [BIRC2_3]
  ACTB/ACTG1 -> STK3 (indirect effect)
  CTNNA1/CTNNA2/CTNNA3 -> YWHAB group
  YWHAB group --- YAP1/WWTR1

Genes:
  WNT2B (121027695): protein Wnt-2b [K00182]
  WNT2 (121028442): protein Wnt-2 [K00182]
  WNT3A (121016686): protein Wnt-3a [K00312]
  WNT3 (121020143): proto-oncogene Wnt-3 isoform X1 [K00312]
  WNT4 (121022836): protein Wnt-4 [K00408]
  WNT5A (121016831): protein Wnt-5a isoform X1 [K00444]
  WNT5B (121022123): protein Wnt-5b [K00444]
  WNT6 (121031083): protein Wnt-6 [K00445]
  WNT7B (121040175): protein Wnt-7b [K00572]
  WNT7A (121041205): protein Wnt-7a [K00572]
  WNT8A (121010888): protein Wnt-8a [K00714]
  WNT8B (121037468): protein Wnt-8b [K00714]
  WNT9A (121016685): protein Wnt-9a isoform X1 [K01064]
  WNT9B (121020160): protein Wnt-9b [K01064]
  WNT10A (121031082): protein Wnt-10a [K01357]
  WNT10B (121038640): protein Wnt-10b [K01357]
  WNT11 (121039303): protein Wnt-11 [K01384]
  WNT16 (121028423): protein Wnt-16 [K01558]
  APC (121011897): adenomatous polyposis coli protein isoform X1 [K02085]
  APC2 (121021383): adenomatous polyposis coli protein 2 [K02085]
  CTNNB1 (121033506): catenin beta-1 isoform X1 [K02105]
  AXIN1 (121019790): axin-1 isoform X1 [K02157]
  FZD2 (121045102): frizzled-2 [K02235]
  FZD3 (121024748): frizzled-3 isoform X1 [K02329]
  DVL2 (121016029): LOW QUALITY PROTEIN: segment polarity protein dishevelled homolog DVL-2 [K02353]
  DVL1 (121019071): segment polarity protein dishevelled homolog DVL-1 isoform X1 [K02353]
  DVL3 (121034071): segment polarity protein dishevelled homolog DVL-3 isoform X1 [K02353]
  FZD4 (121039382): frizzled-4 isoform X1 [K02354]
  FZD8 (121014548): frizzled-8 [K02375]
  FZD5 (121030981): frizzled-5 [K02375]
  FZD6 (121042823): frizzled-6 [K02376]
  FZD1 (121027988): frizzled-1 [K02432]
  FZD7 (121030921): frizzled-7 isoform X1 [K02432]
  TCF7 (121010702): LOW QUALITY PROTEIN: transcription factor 7 [K02620]
  FZD9 (121017718): frizzled-9 [K02842]
  FZD10 (121024259): frizzled-10 [K02842]
  GSK3B (121036286): glycogen synthase kinase-3 beta isoform X1 [K03083; EC 2.7.11.26]
  WNT1 (121038637): proto-oncogene Wnt-1 [K03209]
  NKD2 (121021785): LOW QUALITY PROTEIN: protein naked cuticle homolog 2 [K03213]
  NKD1 (121045273): protein naked cuticle homolog 1 isoform X1 [K03213]
  FBXW11 (121010989): F-box/WD repeat-containing protein 11 isoform X1 [K03362]
  BTRC (121037135): F-box/WD repeat-containing protein 1A isoform X1 [K03362]
  PPP2R1A (121018940): serine/threonine-protein phosphatase 2A 65 kDa regulatory subunit A alpha isoform [K03456]
  PPP2R1B (121035373): serine/threonine-protein phosphatase 2A 65 kDa regulatory subunit A beta isoform isoform X1 [K03456]
  SERPINE1 (121017655): plasminogen activator inhibitor 1 [K03982]
  PARD3 (121014621): partitioning defective 3 homolog isoform X1 [K04237]
  PPP2R2B (121016084): serine/threonine-protein phosphatase 2A 55 kDa regulatory subunit B beta isoform isoform X1 [K04354]
  PPP2R2D (121037402): serine/threonine-protein phosphatase 2A 55 kDa regulatory subunit B delta isoform [K04354]
  PPP2R2C (121038670): protein phosphatase 2, regulatory subunit B, gamma isoform X1 [K04354]
  PPP2R2A (121039831): serine/threonine-protein phosphatase 2A 55 kDa regulatory subunit B alpha isoform isoform X1 [K04354]
  MYC (121042977): myc proto-oncogene protein [K04377]
  PPP2CA (121010704): serine/threonine-protein phosphatase 2A catalytic subunit alpha isoform [K04382; EC 3.1.3.16]
  PPP2CB (121039795): serine/threonine-protein phosphatase 2A catalytic subunit beta isoform [K04382; EC 3.1.3.16]
  AXIN2 (121015318): axin-2 [K04385]
  TGFBR2 (121033562): TGF-beta receptor type-2 isoform X1 [K04388; EC 2.7.11.30]
  STK3 (121042759): serine/threonine-protein kinase 3 [K04412]
  TCF7L1 (121019121): transcription factor 7-like 1 [K04490]
  TCF7L2 (121037238): transcription factor 7-like 2 isoform X1 [K04491]
  LEF1 (121031433): lymphoid enhancer-binding factor 1 isoform X1 [K04492]
  SMAD2 (121032957): mothers against decapentaplegic homolog 2 isoform X1 [K04500]
  SMAD4 (121032920): mothers against decapentaplegic homolog 4 isoform X1 [K04501]
  CCND1 (121023852): G1/S-specific cyclin-D1 isoform X1 [K04503]
  BMP4 (121031781): bone morphogenetic protein 4 isoform X1 [K04662]
  BMP5 (121029607): bone morphogenetic protein 5 [K04663]
  GDF5 (121012266): growth/differentiation factor 5 isoform X1 [K04664]
  AMH (121021387): muellerian-inhibiting factor [K04665]
  BMPR2 (121030926): bone morphogenetic protein receptor type-2 [K04671; EC 2.7.11.30]
  BMPR1A (121036894): bone morphogenetic protein receptor type-1A [K04673; EC 2.7.11.30]
  TGFBR1 (121034732): TGF-beta receptor type-1 isoform X1 [K04674; EC 2.7.11.30]
  SMAD1 (121028998): mothers against decapentaplegic homolog 1 [K04676]
  ID1 (121012343): DNA-binding protein inhibitor ID-1 [K04680]
  CDH1 (121009705): cadherin-1 [K05689]
  CTNNA1 (121010770): catenin alpha-1 [K05691]
  CTNNA2 (121019187): catenin alpha-2 isoform X1 [K05691]
  CTNNA3 (121036689): catenin alpha-3 [K05691]
  ACTB (121017536): actin, cytoplasmic 1 [K05692]
  ACTG1 (121018052): actin, cytoplasmic 2 [K05692]
  SNAI2 (121038286): zinc finger protein SNAI2 isoform X1 [K05706]
  PRKCI (121033978): protein kinase C iota type [K06069; EC 2.7.11.13]
  PALS1 (121031934): MAGUK p55 subfamily member 5 [K06091]
  PATJ (121027227): InaD-like protein [K06092]
  PARD6B (121019874): partitioning defective protein 6 [K06093]
  PARD6G (121033232): partitioning defective protein 6 [K06093]
  PARD6A (121045465): partitioning defective protein 6 [K06093]
  LLGL1 (121015737): lethal(2) giant larvae protein homolog 1 [K06094]
  LLGL2 (121017915): LLGL scribble cell polarity complex component 2 isoform X1 [K06094]
  PPP1CC (121010340): serine/threonine-protein phosphatase PP1-gamma catalytic subunit [K06269; EC 3.1.3.16]
  PPP1CA (121023688): serine/threonine-protein phosphatase PP1-alpha catalytic subunit [K06269; EC 3.1.3.16]
  PPP1CB (121044291): serine/threonine-protein phosphatase PP1-beta catalytic subunit [K06269; EC 3.1.3.16]
  ITGB2 (121035856): integrin beta-2 isoform X1 [K06464]
  YWHAE (121017295): 14-3-3 protein epsilon isoform X1 [K06630]
  121034676: 14-3-3 protein epsilon-like [K06630]
  MOB1A (121019240): MOB kinase activator 1 [K06685]
  MOB1B (121034660): MOB kinase activator 1 [K06685]
  121039378: MOB kinase activator 1 [K06685]
  CCN2 (121013102): CCN family member 2 [K06827]
  BIRC5 (121017987): baculoviral IAP repeat-containing protein 5 isoform X1 [K08731]
  LATS2 (121012722): serine/threonine-protein kinase LATS1/2 [K08791; EC 2.7.11.1]
  LATS1 (121013328): serine/threonine-protein kinase LATS1/2 [K08791; EC 2.7.11.1]
  CSNK1D (121018093): casein kinase I isoform X1 [K08959; EC 2.7.11.1]
  CSNK1E (121040352): casein kinase I isoform X1 [K08960; EC 2.7.11.1]
  TEAD1 (121018198): transcriptional enhancer factor [K09448]
  TEAD2 (121018766): transcriptional enhancer factor [K09448]
  TEAD4 (121022029): transcriptional enhancer factor [K09448]
  TEAD3 (121029231): transcriptional enhancer factor [K09448]
  AREG (121034351): amphiregulin [K09782]
  RASSF1 (121011244): ras association domain-containing protein 1 isoform X1 [K09850]
  RASSF6 (121034486): Ras association domain-containing protein 6 [K09854]
  121024375: Bcl-2-binding component 3 [K10132]
  TP73 (121019644): tumor protein p73 isoform X1 [K10148]
  CCND2 (121021950): G1/S-specific cyclin-D2 [K10151]
  CCND3 (121029442): G1/S-specific cyclin-D3 isoform X1 [K10152]
  DLG4 (121016027): disks large homolog 4 isoform X1 [K11828]
  DLG2 (121039476): discs large protein 2 [K12075]
  DLG1 (121036407): disks large protein 1 [K12076]
  TGFB1 (121018482): transforming growth factor beta-1 proprotein isoform X1 [K13375]
  TGFB2 (121020862): transforming growth factor beta-2 proprotein isoform X1 [K13376]
  TGFB3 (121032078): transforming growth factor beta-3 proprotein isoform X1 [K13377]
  BMPR1B (121032188): bone morphogenetic protein receptor type-1B isoform X1 [K13578; EC 2.7.11.30]
  121020751: baculoviral IAP repeat-containing protein 2/3 [K16060]
  BIRC2 (121020801): baculoviral IAP repeat-containing protein 2 [K16060]
  121034498: alpha-fetoprotein-like isoform X1 [K16144]
  SCRIB (121043112): protein scribble [K16175]
  121009985: LOW QUALITY PROTEIN: 14-3-3 protein zeta/delta-like [K16197]
  YWHAB (121012144): 14-3-3 protein beta/alpha [K16197]
  121032915: LOW QUALITY PROTEIN: 14-3-3 protein zeta/delta-like [K16197]
  YWHAZ (121042783): 14-3-3 protein zeta/delta [K16197]
  YWHAQ (121044073): 14-3-3 protein theta [K16197]
  YWHAG (121017700): 14-3-3 protein gamma [K16198]
  YWHAH (121022654): 14-3-3 protein eta [K16198]
  BMP6 (121020511): bone morphogenetic protein 6 [K16620]
  BMP7 (121019893): bone morphogenetic protein 7 isoform X1 [K16621]
  CRB1 (121022439): protein crumbs [K16681]
  CRB2 (121034363): protein crumbs [K16681]
  LIMD1 (121011091): LIM domain-containing protein 1 isoform X1 [K16682]
  WTIP (121011351): Wilms tumor protein 1-interacting protein [K16682]
  AJUBA (121031502): LIM domain-containing protein ajuba [K16682]
  NF2 (121022624): merlin [K16684]
  WWC1 (121010598): protein KIBRA [K16685]
  SAV1 (121031749): scaffold protein salvador [K16686]
  YAP1 (121020755): transcriptional coactivator YAP1 [K16687]
  SOX2 (121034038): transcription factor SOX2 (SOX group B) [K16796]
  GLI2 (121030313): LOW QUALITY PROTEIN: zinc finger protein GLI2 [K16798]
  AMOT (121025769): angiomotin [K16819]
  WWTR1 (121033821): WW domain-containing transcription regulator protein 1 [K16820]
  FRMD1 (121013184): FERM domain-containing protein 1 [K16821]
  FRMD6 (121031759): FERM domain-containing protein 6 [K16822]
  TP53BP2 (121015187): apoptosis-stimulating of p53 protein 2 [K16823]
  ID2 (121044065): DNA-binding protein inhibitor ID-2 [K17693]
  FGF1 (121016402): fibroblast growth factor 1 isoform X1 [K18496]
  PRKCZ (121019392): protein kinase C zeta type [K18952; EC 2.7.11.13]
  SMAD7 (121032949): mothers against decapentaplegic homolog 7 isoform X1 [K19631]
  GDF6 (121042729): growth/differentiation factor 6 [K20012]
  GDF7 (121024497): growth/differentiation factor 7 [K20013]
  DLG3 (121025292): discs large protein 3 [K21098]
  BMP2 (121012472): bone morphogenetic protein 2 [K21283]
  SMAD3 (121041878): mothers against decapentaplegic homolog 3 isoform X1 [K23605]
  DLG5 (121036841): discs large protein 5 [K24050]

This pathway is Hippo signaling pathway - Herpailurus yagouaroundi (jaguarundi).
KEGG pathway pyu04390
Class: Environmental Information Processing > Signal transduction
